Pathway: Butanoate metabolism - Emergencia timonensis
KEGG pathway etm00650
Organism: Emergencia timonensis (Prokaryotes > Bacteria > Clostridia > Emergencia)
Derived from the reference map by orthology, which does not show that the pathway is active here.
Class: Metabolism > Carbohydrate metabolism

Reactions
Acetyl-CoA <=> Acetoacetyl-CoA. 2 Acetyl-CoA <=> CoA + Acetoacetyl-CoA (R00238, EC 2.3.1.9). Catalysed by acetyl-CoA C-acetyltransferase: thl_1 (CE91St48_05510), CE91St48_25520, CE91St48_13730, thl_2 (CE91St48_30880).
(S)-3-Hydroxy-3-methylglutaryl-CoA => Acetoacetate + Acetyl-CoA. (S)-3-Hydroxy-3-methylglutaryl-CoA <=> Acetyl-CoA + Acetoacetate (R01360, EC 4.1.3.4). Catalysed by hydroxymethylglutaryl-CoA lyase: CE91St48_07050, yngG (CE91St48_33530), CE91St48_28940.
4-Aminobutanoate <=> Succinate semialdehyde. 4-Aminobutanoate + 2-Oxoglutarate <=> Succinate semialdehyde + L-Glutamate (R01648, EC 2.6.1.19). Catalysed by 4-aminobutyrate aminotransferase: CE91St48_34290.
Acetoacetyl-CoA <=> Acetoacetate. Acetoacetyl-CoA + Acetate <=> Acetoacetate + Acetyl-CoA (R01359, EC 2.8.3.8). Catalysed by acetate CoA/acetoacetate CoA-transferase alpha subunit: CE91St48_07440; acetate CoA/acetoacetate CoA-transferase beta subunit: ctfB (CE91St48_07450).
Pyruvate => Acetyl-CoA. Acetyl-CoA + Formate <=> CoA + Pyruvate (R00212, EC 2.3.1.54). Catalysed by formate C-acetyltransferase: plfB (CE91St48_35010).
Pyruvate => (S)-2-Acetolactate. (S)-2-Acetolactate + CO2 <=> 2 Pyruvate (R00226, EC 2.2.1.6). Catalysed by acetolactate synthase I/II/III large subunit: ilvB (CE91St48_22340); acetolactate synthase I/III small subunit: CE91St48_22330.
Pyruvate => Acetyl-CoA. 2 Reduced ferredoxin + Acetyl-CoA + CO2 + 2 H+ <=> 2 Oxidized ferredoxin + Pyruvate + CoA (R01196, EC 1.2.7.1, 1.2.7.11). Catalysed by pyruvate ferredoxin oxidoreductase alpha subunit: CE91St48_31610; pyruvate ferredoxin oxidoreductase beta subunit: CE91St48_31600; pyruvate ferredoxin oxidoreductase delta subunit: CE91St48_31620; pyruvate ferredoxin oxidoreductase gamma subunit: CE91St48_31630; 2-oxoglutarate/2-oxoacid ferredoxin oxidoreductase subunit alpha: CE91St48_06360, CE91St48_01500; 2-oxoglutarate/2-oxoacid ferredoxin oxidoreductase subunit beta: CE91St48_06370, korB (CE91St48_01490), CE91St48_01540; pyruvate-ferredoxin/flavodoxin oxidoreductase: CE91St48_34030, nifJ2_1 (CE91St48_34680), nifJ2_2 (CE91St48_36820).
Butanoyl-CoA <=> Butanoylphosphate. Butanoyl-CoA + Orthophosphate <=> CoA + Butanoylphosphate (R01174, EC 2.3.1.19). Catalysed by phosphate butyryltransferase: ptb2_1 (CE91St48_04960), ptb2_2 (CE91St48_28630).
Butanoyl-CoA => Crotonoyl-CoA. Butanoyl-CoA + FAD <=> FADH2 + Crotonoyl-CoA (R01175, EC 1.3.8.1). Catalysed by butyryl-CoA dehydrogenase: bcd_1 (CE91St48_06210), bcd2_1 (CE91St48_15040), bcd_2 (CE91St48_25710), bcd_3 (CE91St48_33900), bcd2_2 (CE91St48_30850).
Butanoyl-CoA <=> Butanoic acid. Butanoyl-CoA + Acetate <=> Butanoic acid + Acetyl-CoA (R01179, EC 2.8.3.8). Catalysed by acetate CoA/acetoacetate CoA-transferase alpha subunit: CE91St48_07440; acetate CoA/acetoacetate CoA-transferase beta subunit: ctfB.
Butanoic acid <=> Butanoylphosphate. ATP + Butanoic acid <=> ADP + Butanoylphosphate (R01688, EC 2.7.2.7). Catalysed by butyrate kinase: buk2_1 (CE91St48_04970), buk2_2 (CE91St48_28620), buk2_3 (CE91St48_39220).
Crotonoyl-CoA <=> (S)-3-Hydroxybutanoyl-CoA. (S)-3-Hydroxybutanoyl-CoA <=> Crotonoyl-CoA + H2O (R03026, EC 4.2.1.150). Catalysed by short-chain-enoyl-CoA hydratase: CE91St48_25660, crt (CE91St48_20510), CE91St48_30860.
(S)-3-Hydroxybutanoyl-CoA <=> Acetoacetyl-CoA. (S)-3-Hydroxybutanoyl-CoA + NADP+ <=> Acetoacetyl-CoA + NADPH + H+ (R01976, EC 1.1.1.157). Catalysed by 3-hydroxybutyryl-CoA dehydrogenase: CE91St48_25670, hbd (CE91St48_03150), CE91St48_09330, CE91St48_13830, mmgB (CE91St48_30870).
(R)-3-Hydroxybutanoyl-CoA <=> Crotonoyl-CoA. (R)-3-Hydroxybutanoyl-CoA <=> Crotonoyl-CoA + H2O (R03027, EC 4.2.1.55). Catalysed by 3-hydroxybutyryl-CoA dehydratase: CE91St48_36200.
Vinylacetyl-CoA <=> Crotonoyl-CoA (R03031, EC 5.3.3.3). Catalysed by 4-hydroxybutyryl-CoA dehydratase / vinylacetyl-CoA-Delta-isomerase: abfD_2 (CE91St48_25600), abfD_3 (CE91St48_33910), abfD_1 (CE91St48_13840), CE91St48_30890.
Glutaconyl-1-CoA => Crotonoyl-CoA. Glutaconyl-1-CoA <=> Crotonoyl-CoA + CO2 (R03028, EC 1.3.8.6, 7.2.4.5). Catalysed by carboxybiotin decarboxylase: CE91St48_39420; glutaconyl-CoA/methylmalonyl-CoA decarboxylase subunit gamma: CE91St48_39430.
Butanal <=> 1-Butanol. Butanal + NADH + H+ <=> 1-Butanol + NAD+ (R03544, EC 1.1.1.-). Catalysed by butanol dehydrogenase: bdhB (CE91St48_16950).
Butanal <=> 1-Butanol. Butanal + NADPH + H+ <=> 1-Butanol + NADP+ (R03545, EC 1.1.1.-). Catalysed by butanol dehydrogenase: bdhB.
4-Hydroxybutanoic acid <=> 4-Hydroxybutyryl-CoA. 4-Hydroxybutanoic acid + Acetyl-CoA <=> 4-Hydroxybutyryl-CoA + Acetate (R05336, EC 2.8.3.-). Catalysed by 4-hydroxybutyrate CoA-transferase: CE91St48_25610.
4-Hydroxybutyryl-CoA <=> Crotonoyl-CoA. 4-Hydroxybutyryl-CoA <=> Crotonoyl-CoA + H2O (R10782, EC 4.2.1.120). Catalysed by 4-hydroxybutyryl-CoA dehydratase / vinylacetyl-CoA-Delta-isomerase: abfD_2, abfD_3, abfD_1, CE91St48_30890.
Succinyl-CoA <=> Succinate. Succinyl-CoA + Acetate <=> Acetyl-CoA + Succinate (R10343, EC 2.8.3.18). Catalysed by succinyl-CoA:acetate CoA-transferase: cat1 (CE91St48_23130).

Compounds on the reference map, across all species
Pyruvate; Acetyl-CoA; L-Glutamate; 2-Oxoglutarate; Succinate; Succinyl-CoA; Fumarate; Methanol; Butanoyl-CoA; Acetoacetate; Acetone; Succinate semialdehyde; Butanoic acid; Acetoacetyl-CoA; 4-Aminobutanoate; (S)-3-Hydroxy-3-methylglutaryl-CoA; (R)-Malate; Diacetyl; (R)-Acetoin; Crotonoyl-CoA; 4-Hydroxybutanoic acid; (R)-3-Hydroxybutanoate; (S)-3-Hydroxybutanoyl-CoA; Maleic acid; Butanal; (S)-Acetoin; Propan-2-ol; Vinylacetyl-CoA; Glutaconyl-1-CoA; Butanoylphosphate; 2-Hydroxyglutarate; (R,R)-Butane-2,3-diol; (S,S)-Butane-2,3-diol; 2-Hydroxyglutaryl-CoA; (R)-3-Hydroxybutanoyl-CoA; (R)-3-((R)-3-Hydroxybutanoyloxy)butanoate; (S)-2-Acetolactate; 1-Butanol; Poly-beta-hydroxybutyrate; 3-Butynoate; 3-Butyn-1-al; 3-Butyn-1-ol; 4-Hydroxybutyryl-CoA; Methyl acetate; meso-2,3-Butanediol; Propane; Butane

Related pathways
Glycolysis / Gluconeogenesis; Citrate cycle (TCA cycle); Alanine, aspartate and glutamate metabolism; Arginine and proline metabolism; Pyruvate metabolism; Vitamin B6 metabolism
